Gut microbiome atlas model msp_1189: Reactions with no subsystem (part 1 of 2)
Organism: unclassified Clostridiales 2 (metagenomic species pangenome msp_1189)
347 reactions.

1. Raffinose:raffinose alpha-D-galactosyltransferase (rxn00031), EC 2.4.1.166
   2 Melitose <-> Sucrose + 1F-alpha-D-Galactosylraffinose  (cytosol)

2. Triphosphate phosphohydrolase (rxn00106), EC 3.6.1.25, 3.6.1.1
   Phosphate + PPi -> H2O + Triphosphate  (cytosol)

3. adenylate kinase (Inorganic triphosphate) (rxn10052), EC 2.7.4.3
   AMP + H+ + Triphosphate <-> ADP + PPi  (cytosol)

4. Adenosine 3',5'-bisphosphate 3'(2')-phosphohydrolase (rxn00137), EC 3.1.3.7
   H2O + Adenosine 3-5-bisphosphate -> Phosphate + AMP + H+  (cytosol)

5. Acetyl-CoA:glycine C-acetyltransferase (rxn00273), EC 2.3.1.29
   CoA + 2-Amino-acetoacetate -> Acetyl-CoA + Glycine  (cytosol)

6. Acetyl-CoA:maltose O-acetyltransferase (rxn01133), EC 2.3.1.79
   Acetyl-CoA + Maltose -> CoA + Acetyl-maltose  (cytosol)

7. Acetyl-CoA:2-deoxystreptamine-antibiotic N3'-acetyltransferase (rxn06660), EC 2.3.1.81
   Acetyl-CoA + 2-Deoxystreptamine antibiotic -> CoA + N3'-Acetyl-2-deoxystreptamine antibiotic  (cytosol)

8. Acetyl-CoA:carbon-dioxide ligase (ADP-forming) (rxn06673), EC 6.4.1.2
   Acetyl-CoA + Carboxybiotin-carboxyl-carrier protein -> Malonyl-CoA + Holo-[carboxylase]  (cytosol)

9. Biomass_Bacteria
   54.613 H2O + 59.98 ATP + 0.001787 NAD + 4.5e-05 NADH + 0.000335 NADPH + 0.000112 NADP + 0.000168 CoA + 0.01128 NH3 + 0.000223 FAD + 0.000223 Pyridoxal phosphate + 0.000223 S-Adenosyl-L-methionine + 0.000279 Acetyl-CoA + 0.2557 L-Glutamate + 0.000223 Heme + 0.003008 Mn2+ + 0.5953 Glycine + 0.003008 Zn2+ + 0.4991 L-Alanine + 0.2091 GTP + 0.3334 L-Lysine + 0.2342 L-Aspartate + 0.000223 GSH + 0.00376 Sulfate + 0.2874 L-Arginine + 0.1298 CTP + 0.2557 L-Glutamine + 0.2097 L-Serine + 0.000223 TPP + 0.003008 Cu2+ + 0.1493 L-Methionine + 0.1401 UTP + 0.004512 Ca2+ + 0.05523 L-Tryptophan + 0.18 L-Phenylalanine + 0.134 L-Tyrosine + 3.1e-05 Malonyl-CoA + 9.8e-05 Succinyl-CoA + 0.08899 L-Cysteine + 0.000223 Tetrahydrofolate + 0.004512 Cl- + 0.4378 L-Leucine + 0.02481 dATP + 0.03327 Putrescine + 0.0921 L-Histidine + 0.000223 5-10-Methylenetetrahydrofolate + 0.2148 L-Proline + 0.2342 L-Asparagine + 0.003008 Co2+ + 0.4119 L-Valine + 0.2465 L-Threonine + 0.000223 10-Formyltetrahydrofolate + 0.000223 Chorismate + 0.000223 Riboflavin + 0.02561 dGTP + 0.007519 Mg + 0.006744 Spermidine + 0.2823 L-Isoleucine + 0.000223 5-Methyltetrahydrofolate + 0.02561 dCTP + 0.02481 TTP + 0.000223 Siroheme + 5.5e-05 Bactoprenyl diphosphate + 0.006767 Fe2+ + 0.006767 fe3 + 0.001345 two linked disacharide tripeptide murein units (uncrosslinked, middle of chain) + 0.000605 two disacharide linked murein units, tripeptide crosslinked tetrapeptide (A2pm->D-ala) (middle of chain) + 0.005381 two linked disacharide tetrapeptide murein units (uncrosslinked, middle of chain) + 0.005448 two disacharide linked murein units, tetrapeptide corsslinked tetrapeptide (A2pm->D-ala) (middle of chain) + 0.000673 three disacharide linked murein units (tetrapeptide crosslinked tetrapeptide (A2pm->D-ala) & tetrapeptide corsslinked tetrapeptide (A2pm->D-ala)) (middle of chain) -> 59.81 ADP + 58.8062 Phosphate + 0.7498 PPi + 59.81 H+ + Biomass  (cytosol)

10. biotin-carboxyl-carrier-protein:carbon-dioxide ligase (ADP-forming) (rxn06672), EC 6.3.4.14
   ATP + H2CO3 + Holo-[carboxylase] <-> ADP + Phosphate + H+ + Carboxybiotin-carboxyl-carrier protein  (cytosol)

11. Acetyl-CoA:heparan-alpha-D-glucosaminide N-acetyltransferase (rxn06699), EC 2.3.1.78
   Acetyl-CoA + Heparan sulfate alpha-D-glucosaminide <-> CoA + Heparan sulfate N-acetyl-alpha-D-glucosaminide  (cytosol)

12. D-glucose O-acetyltransferase (rxn08607), EC 2.3.1.79
   Acetyl-CoA + D-Glucose -> CoA + 6-Acetyl-D-glucose  (cytosol)

13. Acetyl-CoA:histone acetyltransferase (rxn11984), EC 2.3.1.48
   Acetyl-CoA + Histone-L-lysine -> CoA + Acetylhistone  (cytosol)

14. acetyl-CoA:phosphinothricin N-acetyltransferase (rxn14279), EC 2.3.1.183
   Acetyl-CoA + Phosphinothricin <-> CoA + N-Acetylphinothricin  (cytosol)

15. Glycodeoxycholate amidohydrolase (rxn03094), EC 3.5.1.24
   H2O + Glycodeoxycholate <-> Glycine + Deoxycholate  (cytosol)

16. acetyl-phosphate ammonia:thioredoxin disulfide (rxn11676), EC 1.21.4.2
   Phosphate + Glycine + 2 H+ + trdrd -> H2O + NH3 + Acetylphosphate + trdox  (cytosol)

17. acetyl-phosphate methylamine:thioredoxin disulfide (rxn11677), EC 1.21.4.3
   H2O + Methanamine + Acetylphosphate + trdox <-> Phosphate + 2 H+ + Sarcosine + trdrd  (cytosol)

18. cysteine synthase (Thiosulfate) (rxn05733), EC 4.2.99.8, 2.5.1.47, 2.5.1.49
   H2S2O3 + O-Acetyl-L-serine + trdrd -> Acetate + Sulfite + L-Cysteine + trdox  (cytosol)

19. phosphopantothenate-cysteine ligase (rxn10003), EC 6.3.2.5
   CTP + L-Cysteine + 4-phosphopantothenate -> Phosphate + H+ + CDP + (R)-4'-Phosphopantothenoyl-L-cysteine  (cytosol)

20. CTP:pyruvate O2-phosphotransferase (rxn00411), EC 2.7.1.40
   Phosphoenolpyruvate + CDP -> Pyruvate + CTP  (cytosol)

21. rxn05938, EC 1.2.7.1
   CoA + Pyruvate + Oxidizedferredoxin -> CO2 + Acetyl-CoA + H+ + Reducedferredoxin  (cytosol)

22. L-Glutamate:ferredoxin oxidoreductase (transaminating) (rxn05760), EC 1.4.7.1
   2 L-Glutamate + Oxidizedferredoxin <-> 2-Oxoglutarate + L-Glutamine + 2 H+ + Reducedferredoxin  (cytosol)

23. 2-oxoglutarate synthase (rev) (rxn05939), EC 1.2.7.3
   CO2 + H+ + Succinyl-CoA + Reducedferredoxin <-> CoA + 2-Oxoglutarate + Oxidizedferredoxin  (cytosol)

24. 2-oxobutanoate:ferredoxin 2-oxidoreductase (CoA-propionylating) (rxn05940), EC 1.2.7.1, 1.2.7.2
   CoA + 2-Oxobutyrate + Oxidizedferredoxin <-> CO2 + H+ + Propionyl-CoA + Reducedferredoxin  (cytosol)

25. Phosphoenolpyruvate:protein-L-histidine N-pros-phosphotransferase (rxn06200), EC 2.7.3.9
   Pyruvate + H+ + Protein N-pros-phosphohistidine -> Phosphoenolpyruvate + Protein histidine  (cytosol)

26. UTP:pyruvate O2-phosphotransferase (rxn00460), EC 2.7.1.40
   UDP + Phosphoenolpyruvate -> Pyruvate + UTP  (cytosol)

27. PDH2 (rxn10951), EC 1.2.7.1
   CoA + Pyruvate + FMN + H+ -> CO2 + Acetyl-CoA + FMNH2  (cytosol)

28. TMDSf (rxn11007), EC 2.1.1.45
   5-10-Methylenetetrahydrofolate + dUMP + FMNH2 <-> FMN + Tetrahydrofolate + dTMP  (cytosol)

29. 5,6,7,8-Tetrahydrofolate:NAD+ oxidoreductase (rxn00685), EC 1.5.1.3
   NAD + Tetrahydrofolate -> NADH + 3 H+ + Folate  (cytosol)

30. 5,6,7,8-Tetrahydrofolate:NADP+ oxidoreductase (rxn00687), EC 1.5.1.3
   NADP + Tetrahydrofolate -> NADPH + 3 H+ + Folate  (cytosol)

31. Hypothetical enzyme (rxn13147)
   H2O + Pyruvate + Glyceraldehyde3-phosphate -> Phosphate + CO2 + 1-Deoxy-D-xylulose  (cytosol)

32. thiazole synthesis from xylulose (rxn10816)
   L-Tyrosine + L-Cysteine + 1-Deoxy-D-xylulose -> H2O + CO2 + NH3 + Pyruvate + 2 H+ + 4-Methyl-5--2-hydroxyethyl-thiazole + 4-Hydroxy-benzylalcohol  (cytosol)

33. rxn90004, EC 2.7.1.40
   Pyruvate + dCTP <-> Phosphoenolpyruvate + dCDP  (cytosol)

34. ITP:pyruvate O2-phosphotransferase (rxn00517), EC 2.7.1.40
   Phosphoenolpyruvate + IDP -> Pyruvate + ITP  (cytosol)

35. rxn90005, EC 2.7.1.40
   Pyruvate + TTP <-> Phosphoenolpyruvate + dTDP  (cytosol)

36. ITP:D-fructose-6-phosphate 1-phosphotransferase (rxn00557), EC 2.7.1.11
   ITP + D-fructose-6-phosphate -> IDP + D-fructose-1,6-bisphosphate  (cytosol)

37. adentylate kinase (ITP) (rxn08067), EC 2.7.4.3
   AMP + ITP <-> ADP + IDP  (cytosol)

38. ITP:Sedoheptulose 7-phosphate 1-phosphotransferase (rxn01348), EC 2.7.1.11
   ITP + Sedoheptulose7-phosphate -> IDP + Sedoheptulose 1,7-bisphosphate  (cytosol)

39. 4-hydroxy-benzyl-alcohol dehydrogenase (rxn12239)
   NAD + 4-Hydroxy-benzylalcohol <-> NADH + H+ + p-Hydroxybenzaldehyde  (cytosol)

40. UTP:D-fructose-6-phosphate 1-phosphotransferase (rxn00556), EC 2.7.1.11
   UTP + D-fructose-6-phosphate -> UDP + D-fructose-1,6-bisphosphate  (cytosol)

41. UTP:Sedoheptulose 7-phosphate 1-phosphotransferase (rxn01347), EC 2.7.1.11
   UTP + Sedoheptulose7-phosphate -> UDP + Sedoheptulose 1,7-bisphosphate  (cytosol)

42. UDP-N-acetylglucosamine diphosphorylase (rxn09486), EC 2.7.7.23
   UTP + N-Acetyl-D-glucosamine1-phosphate <-> PPi + UDP-N-acetyl-D-galactosamine  (cytosol)

43. UDP-N-acetyl-D-galactosamine pyrophosphohydrolase (periplasm) (rxn09340), EC 3.6.1.45
   H2O + UDP-N-acetyl-D-galactosamine -> UMP + N-Acetyl-D-galactosamine 1-phosphate  (cytosol)

44. UDPMurAc(oyl-L-Ala-D-gamma-Glu-L-Lys-D-Ala-D-Ala):undecaprenyl- (rxn03902), EC 2.7.8.13
   Undecaprenylphosphate + UDP-N-acetylmuramoyl-L-alanyl-D-glutamyl-L-lysyl-D-alanyl-D-alanine <-> UMP + N-acetylmuramoyl-L-alanyl-D-glutamyl-L-lysyl-D-alanyl-D-alanine-diphosphoundecaprenol  (cytosol)

45. UDP-N-acetylglucosamine-N-acetylmuramyl-(pentapeptide)pyrophosphoryl-undecaprenol N-acetylglucosamine transferase (rxn03405), EC 2.4.1.227
   UDP-N-acetylglucosamine + N-acetylmuramoyl-L-alanyl-D-glutamyl-L-lysyl-D-alanyl-D-alanine-diphosphoundecaprenol <-> UDP + Undecaprenyl-diphospho-N-acetylmuramoyl-(N-acetylglucosamine)-L-alanyl-D-glutamyl-L-lysyl-D-alanyl-D-alanine  (cytosol)

46. N-acetyl-D-galactosamine 1-phosphatase (periplasm) (rxn08035), EC 3.1.3.10
   H2O + N-Acetyl-D-galactosamine 1-phosphate -> Phosphate + H+ + N-Acetyl-D-chondrosamine  (cytosol)

47. CTP:D-fructose-6-phosphate 1-phosphotransferase (rxn00554), EC 2.7.1.11
   CTP + D-fructose-6-phosphate -> CDP + D-fructose-1,6-bisphosphate  (cytosol)

48. CTP:Sedoheptulose 7-phosphate 1-phosphotransferase (rxn01346), EC 2.7.1.11
   CTP + Sedoheptulose7-phosphate -> CDP + Sedoheptulose 1,7-bisphosphate  (cytosol)

49. CDP-diacylglycerol synthetase (n-C12:0) (rxn08306), EC 2.7.7.41
   CTP + 1,2-didodecanoyl-sn-glycerol 3-phosphate <-> PPi + CDP-1,2-didodecanoylglycerol  (cytosol)

50. Phosphatidylglycerol synthase (n-C12:0) (rxn09108), EC 2.7.8.5
   Glycerol-3-phosphate + CDP-1,2-didodecanoylglycerol <-> CMP + Phosphatidylglycerophosphate didodecanoyl  (cytosol)

51. CDP-diacylglycerol synthetase (n-C14:0) (rxn08307), EC 2.7.7.41
   CTP + 1,2-ditetradecanoyl-sn-glycerol 3-phosphate <-> PPi + CDP-1,2-ditetradecanoylglycerol  (cytosol)

52. Phosphatidylglycerol synthase (n-C14:0) (rxn09109), EC 2.7.8.5
   Glycerol-3-phosphate + CDP-1,2-ditetradecanoylglycerol <-> CMP + Phosphatidylglycerophosphate ditetradecanoyl  (cytosol)

53. CDP-diacylglycerol synthetase (n-C14:1) (rxn08308), EC 2.7.7.41
   CTP + 1,2-ditetradec-7-enoyl-sn-glycerol 3-phosphate <-> PPi + CDP-1,2-ditetradec-7-enoylglycerol  (cytosol)

54. Phosphatidylglycerol synthase (n-C14:1) (rxn09110), EC 2.7.8.5
   Glycerol-3-phosphate + CDP-1,2-ditetradec-7-enoylglycerol <-> CMP + Phosphatidylglycerophosphate ditetradec-7-enoyl  (cytosol)

55. CDP-diacylglycerol synthetase (n-C16:0) (rxn08309), EC 2.7.7.41
   CTP + 1,2-dihexadecanoyl-sn-glycerol 3-phosphate <-> PPi + CDP-1,2-dihexadecanoylglycerol  (cytosol)

56. Phosphatidylglycerol synthase (n-C16:0) (rxn09111), EC 2.7.8.5
   Glycerol-3-phosphate + CDP-1,2-dihexadecanoylglycerol -> CMP + Phosphatidylglycerophosphate dihexadecanoyl  (cytosol)

57. CDP-diacylglycerol synthetase (n-C16:1) (rxn08310), EC 2.7.7.41
   CTP + 1,2-dihexadec-9-enoyl-sn-glycerol 3-phosphate <-> PPi + CDP-1,2-dihexadec-9-enoylglycerol  (cytosol)

58. Phosphatidylglycerol synthase (n-C16:1) (rxn09112), EC 2.7.8.5
   Glycerol-3-phosphate + CDP-1,2-dihexadec-9-enoylglycerol <-> CMP + Phosphatidylglycerophosphate dihexadec-9-enoyl  (cytosol)

59. CDP-diacylglycerol synthetase (n-C18:0) (rxn08311), EC 2.7.7.41
   CTP + 1,2-dioctadecanoyl-sn-glycerol 3-phosphate <-> PPi + CDP-1,2-dioctadecanoylglycerol  (cytosol)

60. Phosphatidylglycerol synthase (n-C18:0) (rxn09113), EC 2.7.8.5
   Glycerol-3-phosphate + CDP-1,2-dioctadecanoylglycerol <-> CMP + Phosphatidylglycerophosphate dioctadecanoyl  (cytosol)

61. CDP-diacylglycerol synthetase (n-C18:1) (rxn08312), EC 2.7.7.41
   CTP + 1,2-dioctadec-11-enoyl-sn-glycerol 3-phosphate <-> PPi + CDP-1,2-dioctadec-11-enoylglycerol  (cytosol)

62. Phosphatidylglycerol synthase (n-C18:1) (rxn09114), EC 2.7.8.5
   Glycerol-3-phosphate + CDP-1,2-dioctadec-11-enoylglycerol <-> CMP + Phosphatidylglycerophosphate dioctadec-11-enoyl  (cytosol)

63. ribonucleoside-triphosphate reductase (CTP) (flavodoxin) (rxn09237)
   CTP + flavodoxin (reduced) <-> H2O + dCTP + flavodoxin (oxidized)  (cytosol)

64. flavodoxin reductase (NADPH) (rxn08519), EC 1.18.1.2
   NADPH + H+ + flavodoxin (oxidized) <-> NADP + flavodoxin (reduced)  (cytosol)

65. ribonucleoside-triphosphate reductase (ATP) (flavodoxin) (rxn09235)
   ATP + flavodoxin (reduced) <-> H2O + dATP + flavodoxin (oxidized)  (cytosol)

66. rxn90003, EC 2.7.2.3
   H+ + dATP + 3-Phosphoglycerate <-> dADP + 1,3-Bisphospho-D-glycerate  (cytosol)

67. rxn90002, EC 2.7.2.3
   H+ + 3-Phosphoglycerate + dGTP <-> 1,3-Bisphospho-D-glycerate + dGDP  (cytosol)

68. mevalonate kinase (ctp) (rxn09616), EC 2.7.1.36
   CTP + Mevalonic acid -> CDP + 5-phosphomevalonate  (cytosol)

69. isoheptadecanoyl-phosphatidate cytidylyltransferase (rxn10220), EC 2.7.7.41
   CTP + 1,2-diisoheptadecanoyl-sn-glycerol 3-phosphate <-> PPi + CDP-1,2-diisoheptadecanoylglycerol  (cytosol)

70. isoheptadecanoyl-CDPdiacylglycerol:sn-glycerol-3-phosphate 3-phosphatidyltransferase (rxn10259), EC 2.7.8.5
   Glycerol-3-phosphate + CDP-1,2-diisoheptadecanoylglycerol -> CMP + Diisoheptadecanoylphosphatidylglycerophosphate  (cytosol)

71. anteisoheptadecanoyl-phosphatidate cytidylyltransferase (rxn10221), EC 2.7.7.41
   CTP + 1,2-dianteisoheptadecanoyl-sn-glycerol 3-phosphate <-> PPi + CDP-1,2-dianteisoheptadecanoylglycerol  (cytosol)

72. anteisoheptadecanoyl-CDPdiacylglycerol:sn-glycerol-3-phosphate 3-phosphatidyltransferase (rxn10260), EC 2.7.8.5
   Glycerol-3-phosphate + CDP-1,2-dianteisoheptadecanoylglycerol -> CMP + Dianteisoheptadecanoylphosphatidylglycerophosphate  (cytosol)

73. isotetradecanoyl-phosphatidate cytidylyltransferase (rxn10222), EC 2.7.7.41
   CTP + 1,2-diisotetradecanoyl-sn-glycerol 3-phosphate <-> PPi + CDP-1,2-diisotetradecanoylglycerol  (cytosol)

74. isotetradecanoyl-CDPdiacylglycerol:sn-glycerol-3-phosphate 3-phosphatidyltransferase (rxn10261), EC 2.7.8.5
   Glycerol-3-phosphate + CDP-1,2-diisotetradecanoylglycerol -> CMP + Diisotetradecanoylphosphatidylglycerophosphate  (cytosol)

75. isopentadecanoyl-phosphatidate cytidylyltransferase (rxn10223), EC 2.7.7.41
   CTP + 1,2-diisopentadecanoyl-sn-glycerol 3-phosphate <-> PPi + CDP-1,2-diisopentadecanoylglycerol  (cytosol)

76. isopentadecanoyl-CDPdiacylglycerol:sn-glycerol-3-phosphate 3-phosphatidyltransferase (rxn10262), EC 2.7.8.5
   Glycerol-3-phosphate + CDP-1,2-diisopentadecanoylglycerol -> CMP + Diisopentadecanoylphosphatidylglycerophosphate  (cytosol)

77. anteisopentadecanoyl-phosphatidate cytidylyltransferase (rxn10224), EC 2.7.7.41
   CTP + 1,2-dianteisopentadecanoyl-sn-glycerol 3-phosphate <-> PPi + CDP-1,2-dianteisopentadecanoylglycerol  (cytosol)

78. anteisopentadecanoyl-CDPdiacylglycerol:sn-glycerol-3-phosphate 3-phosphatidyltransferase (rxn10263), EC 2.7.8.5
   Glycerol-3-phosphate + CDP-1,2-dianteisopentadecanoylglycerol -> CMP + Dianteisopentadecanoylphosphatidylglycerophosphate  (cytosol)

79. isohexadecanoyl-phosphatidate cytidylyltransferase (rxn10225), EC 2.7.7.41
   CTP + 1,2-diisohexadecanoyl-sn-glycerol 3-phosphate <-> PPi + CDP-1,2-diisohexadecanoylglycerol  (cytosol)

80. isohexadecanoyl-CDPdiacylglycerol:sn-glycerol-3-phosphate 3-phosphatidyltransferase (rxn10264), EC 2.7.8.5
   Glycerol-3-phosphate + CDP-1,2-diisohexadecanoylglycerol -> CMP + Diisohexadecanoylphosphatidylglycerophosphate  (cytosol)

81. L-methionine:thioredoxin-disulfide S-oxidoreductase [L-methionine (rxn07439), EC 1.8.4.14
   H2O + L-Methionine + trdox <-> trdrd + L-Methionine (R)-S-oxide  (cytosol)

82. 2'-Deoxyribonucleoside diphosphate:oxidized-thioredoxin (rxn06641), EC 1.17.4.1
   trdrd + Ribonucleoside diphosphate -> H2O + 2'-Deoxyribonucleoside diphosphate + trdox  (cytosol)

83. 2'-Deoxyribonucleoside triphosphate:oxydized-thioredoxin (rxn06648), EC 1.17.4.2
   Ribonucleoside triphosphate + trdrd -> H2O + 2'-Deoxyribonucleoside triphosphate + trdox  (cytosol)

84. acetyl-phosphate trimethylamine:thioredoxin disulfide (rxn11678), EC 1.21.4.4
   Phosphate + 2 H+ + BET + trdrd -> H2O + Acetylphosphate + (CH3)3N + trdox  (cytosol)

85. Taurodeoxycholate amidohydrolase (rxn03095), EC 3.5.1.24
   H2O + Taurodeoxycholate <-> Taurine + Deoxycholate  (cytosol)

86. ATP:D-fructose 6-phosphotransferase (rxn00547), EC 2.7.1.1, 2.7.1.4
   ATP + D-Fructose -> ADP + D-fructose-6-phosphate  (cytosol)

87. Pyrophosphate:D-fructose-6-phosphate 1-phosphotransferase (rxn00551), EC 2.7.1.90
   PPi + D-fructose-6-phosphate -> Phosphate + H+ + D-fructose-1,6-bisphosphate  (cytosol)

88. D-Glucose-6-phosphate ketol-isomerase (rxn00558), EC 5.3.1.9
   D-glucose-6-phosphate <-> D-fructose-6-phosphate  (cytosol)

89. D-Mannose-6-phosphate ketol-isomerase (rxn00559), EC 5.3.1.8
   D-mannose-6-phosphate <-> D-fructose-6-phosphate  (cytosol)

90. Glycerophosphodiester glycerophosphohydrolase (rxn00622), EC 3.1.4.46
   H2O + Glycerophosphodiester -> Alcohol + Glycerol-3-phosphate  (cytosol)

91. thiol-containing-reductant:hydroperoxide oxidoreductase (rxn12013), EC 1.11.1.15
   H2O + Alcohol + R-S-S-R -> 2 RSH + ROOH  (cytosol)

92. thiol-containing-reductant:hydroperoxide oxidoreductase (rxn07199), EC 1.11.1.15
   2 RSH + ROOH <-> H2O + ROH + R-S-S-R  (cytosol)

93. G3POA_BS (rxn05269), EC 2.3.1.15
   Glycerol-3-phosphate + 0.1 Palmitoyl-CoA + 0.03 strcoa + 0.03 Myristoyl-CoA + 0.07 fa11coa + 0.17 fa12coa + 0.01 fa1coa + 0.2 fa3coa + 0.34 fa4coa + 0.05 fa6coa <-> CoA + 0.01 1ag3p_BS  (cytosol)

94. glycerol-3-phosphate O-acyltransferase (rxn10410), EC 2.3.1.15
   Glycerol-3-phosphate + 0.1 Palmitoyl-CoA + 0.03 strcoa + 0.03 Myristoyl-CoA + 0.07 Iso-C17:0 CoA + 0.17 Anteiso-C17:0 CoA + 0.01 Iso-C14:0 CoA + 0.2 Iso-C15:0 CoA + 0.34 Anteiso-C15:0 CoA + 0.05 Iso-C16:0 CoA <-> CoA + 0.01 1ag3p_BS  (cytosol)

95. glycerol-3-phosphate acyltransferase (C12:0) (rxn08546), EC 2.3.1.15
   Glycerol-3-phosphate + Dodecanoyl-ACP -> ACP + 1-dodecanoyl-sn-glycerol 3-phosphate  (cytosol)

96. 1-tetradec-7-enoyl-sn-glycerol 3-phosphate O-acyltransferase (n-C14:1) (rxn08085), EC 2.3.1.51
   Tetradecenoyl-ACP + 1-tetradec-7-enoyl-sn-glycerol 3-phosphate <-> ACP + 1,2-ditetradec-7-enoyl-sn-glycerol 3-phosphate  (cytosol)

97. 1-octadec-7-enoyl-sn-glycerol 3-phosphate O-acyltransferase (n-C18:1) (rxn08089), EC 2.3.1.51
   Octadecenoyl-ACP + 1-octadec-11-enoyl-sn-glycerol 3-phosphate <-> ACP + 1,2-dioctadec-11-enoyl-sn-glycerol 3-phosphate  (cytosol)

98. glycerol-3-phosphate acyltransferase (C14:1) (rxn08548), EC 2.3.1.15
   Glycerol-3-phosphate + Tetradecenoyl-ACP <-> ACP + 1-tetradec-7-enoyl-sn-glycerol 3-phosphate  (cytosol)

99. glycerol-3-phosphate acyltransferase (C18:1) (rxn08552), EC 2.3.1.15
   Glycerol-3-phosphate + Octadecenoyl-ACP <-> ACP + 1-octadec-11-enoyl-sn-glycerol 3-phosphate  (cytosol)

100. 1-tetradecanoyl-sn-glycerol 3-phosphate O-acyltransferase (n-C12:0) (rxn08083), EC 2.3.1.51
   Dodecanoyl-ACP + 1-dodecanoyl-sn-glycerol 3-phosphate -> ACP + 1,2-didodecanoyl-sn-glycerol 3-phosphate  (cytosol)

101. glycerol-3-phosphate acyltransferase (C14:0) (rxn08547), EC 2.3.1.15
   Glycerol-3-phosphate + Myristoyl-ACP -> ACP + 1-tetradecanoyl-sn-glycerol 3-phosphate  (cytosol)

102. 1-tetradecanoyl-sn-glycerol 3-phosphate O-acyltransferase (n-C14:0) (rxn08084), EC 2.3.1.51
   Myristoyl-ACP + 1-tetradecanoyl-sn-glycerol 3-phosphate -> ACP + 1,2-ditetradecanoyl-sn-glycerol 3-phosphate  (cytosol)

103. myristoyl-1-acylglycerol-3-phosphate O-acyltransferase (rxn10212), EC 2.3.1.51
   Myristoyl-CoA + 1-tetradecanoyl-sn-glycerol 3-phosphate -> CoA + 1,2-ditetradecanoyl-sn-glycerol 3-phosphate  (cytosol)

104. glycerol-3-phosphate acyltransferase (C16:0) (rxn08549), EC 2.3.1.15
   Glycerol-3-phosphate + Palmitoyl-ACP -> ACP + 1-hexadecanoyl-sn-glycerol 3-phosphate  (cytosol)

105. 1-hexadecanoyl-sn-glycerol 3-phosphate O-acyltransferase (n-C16:0) (rxn08086), EC 2.3.1.51
   Palmitoyl-ACP + 1-hexadecanoyl-sn-glycerol 3-phosphate -> ACP + 1,2-dihexadecanoyl-sn-glycerol 3-phosphate  (cytosol)

106. palmitoyl-1-acylglycerol-3-phosphate O-acyltransferase (rxn10211), EC 2.3.1.51
   Palmitoyl-CoA + 1-hexadecanoyl-sn-glycerol 3-phosphate -> CoA + 1,2-dihexadecanoyl-sn-glycerol 3-phosphate  (cytosol)

107. glycerol-3-phosphate acyltransferase (C16:1) (rxn08550), EC 2.3.1.15
   Glycerol-3-phosphate + Hexadecenoyl-ACP -> ACP + 1-hexadec-9-enoyl-sn-glycerol 3-phosphate  (cytosol)

108. 1-hexadec-7-enoyl-sn-glycerol 3-phosphate O-acyltransferase (n-C16:1) (rxn08087), EC 2.3.1.51
   Hexadecenoyl-ACP + 1-hexadec-9-enoyl-sn-glycerol 3-phosphate -> ACP + 1,2-dihexadec-9-enoyl-sn-glycerol 3-phosphate  (cytosol)

109. glycerol-3-phosphate acyltransferase (C18:0) (rxn08551), EC 2.3.1.15
   Glycerol-3-phosphate + Octadecanoyl-ACP -> ACP + 1-octadecanoyl-sn-glycerol 3-phosphate  (cytosol)

110. 1-octadecanoyl-sn-glycerol 3-phosphate O-acyltransferase (n-C18:0) (rxn08088), EC 2.3.1.51
   Octadecanoyl-ACP + 1-octadecanoyl-sn-glycerol 3-phosphate -> ACP + 1,2-dioctadecanoyl-sn-glycerol 3-phosphate  (cytosol)

111. stearoyl-1-acylglycerol-3-phosphate O-acyltransferase (rxn10213), EC 2.3.1.51
   strcoa + 1-octadecanoyl-sn-glycerol 3-phosphate -> CoA + 1,2-dioctadecanoyl-sn-glycerol 3-phosphate  (cytosol)

112. palmitoyl-glycerol-3-phosphate O-acyltransferase (rxn10202), EC 2.3.1.15
   Glycerol-3-phosphate + Palmitoyl-CoA -> CoA + 1-hexadecanoyl-sn-glycerol 3-phosphate  (cytosol)

113. myristoyl-glycerol-3-phosphate O-acyltransferase (rxn10203), EC 2.3.1.15
   Glycerol-3-phosphate + Myristoyl-CoA -> CoA + 1-tetradecanoyl-sn-glycerol 3-phosphate  (cytosol)

114. isoheptadecanoyl-glycerol-3-phosphate O-acyltransferase (rxn10205), EC 2.3.1.15
   Glycerol-3-phosphate + fa11coa -> CoA + 1-isoheptadecanoyl-sn-glycerol 3-phosphate  (cytosol)

115. isoheptadecanoyl-1-acylglycerol-3-phosphate O-acyltransferase (rxn10214), EC 2.3.1.51
   fa11coa + 1-isoheptadecanoyl-sn-glycerol 3-phosphate -> CoA + 1,2-diisoheptadecanoyl-sn-glycerol 3-phosphate  (cytosol)

116. anteisoheptadecanoyl-glycerol-3-phosphate O-acyltransferase (rxn10206), EC 2.3.1.15
   Glycerol-3-phosphate + fa12coa -> CoA + 1-anteisoheptadecanoyl-sn-glycerol 3-phosphate  (cytosol)

117. anteisoheptadecanoyl-1-acylglycerol-3-phosphate O-acyltransferase (rxn10215), EC 2.3.1.51
   fa12coa + 1-anteisoheptadecanoyl-sn-glycerol 3-phosphate -> CoA + 1,2-dianteisoheptadecanoyl-sn-glycerol 3-phosphate  (cytosol)

118. isotetradecanoyl-glycerol-3-phosphate O-acyltransferase (rxn10207), EC 2.3.1.15
   Glycerol-3-phosphate + fa1coa -> CoA + 1-isotetradecanoyl-sn-glycerol 3-phosphate  (cytosol)

119. isotetradecanoyl-1-acylglycerol-3-phosphate O-acyltransferase (rxn10216), EC 2.3.1.51
   fa1coa + 1-isotetradecanoyl-sn-glycerol 3-phosphate -> CoA + 1,2-diisotetradecanoyl-sn-glycerol 3-phosphate  (cytosol)

120. isopentadecanoyl-glycerol-3-phosphate O-acyltransferase (rxn10208), EC 2.3.1.15
   Glycerol-3-phosphate + fa3coa -> CoA + 1-isopentadecanoyl-sn-glycerol 3-phosphate  (cytosol)

121. isopentadecanoyl-1-acylglycerol-3-phosphate O-acyltransferase (rxn10217), EC 2.3.1.51
   fa3coa + 1-isopentadecanoyl-sn-glycerol 3-phosphate -> CoA + 1,2-diisopentadecanoyl-sn-glycerol 3-phosphate  (cytosol)

122. anteisopentadecanoyl-glycerol-3-phosphate O-acyltransferase (rxn10209), EC 2.3.1.15
   Glycerol-3-phosphate + fa4coa -> CoA + 1-anteisopentadecanoyl-sn-glycerol 3-phosphate  (cytosol)

123. anteisopentadecanoyl-1-acylglycerol-3-phosphate O-acyltransferase (rxn10218), EC 2.3.1.51
   fa4coa + 1-anteisopentadecanoyl-sn-glycerol 3-phosphate -> CoA + 1,2-dianteisopentadecanoyl-sn-glycerol 3-phosphate  (cytosol)

124. isohexadecanoyl-glycerol-3-phosphate O-acyltransferase (rxn10210), EC 2.3.1.15
   Glycerol-3-phosphate + fa6coa -> CoA + 1-isohexadecanoyl-sn-glycerol 3-phosphate  (cytosol)

125. isohexadecanoyl-1-acylglycerol-3-phosphate O-acyltransferase (rxn10219), EC 2.3.1.51
   fa6coa + 1-isohexadecanoyl-sn-glycerol 3-phosphate -> CoA + 1,2-diisohexadecanoyl-sn-glycerol 3-phosphate  (cytosol)

126. Glycerone phosphate phosphohydrolase (alkaline optimum) (rxn00743), EC 3.1.3.1
   H2O + Glycerone-phosphate -> Phosphate + H+ + Glycerone  (cytosol)

127. sn-Glycero-3-phospho-1-inositol glycerophosphohydrolase (rxn00889), EC 3.1.4.44, 3.1.4.46
   H2O + sn-glycero-3-Phospho-1-inositol -> Glycerol-3-phosphate + L-Inositol  (cytosol)

128. S-(5-deoxy-D-ribos-5-yl)-L-homocysteine homocysteine-lyase (rxn00955), EC 4.4.1.21
   H2O + S-Ribosylhomocysteine -> D-Ribose + Homocysteine  (cytosol)

129. Lactose 6-phosphate galactohydrolase (rxn01228), EC 3.2.1.23
   H2O + Lactose-6-phosphate -> Phosphate + H+ + LACT  (cytosol)

130. Lactose galactohydrolase (rxn00816), EC 3.2.1.108, 3.2.1.23
   H2O + LACT -> D-Glucose + Galactose  (cytosol)

131. Amylomaltase (maltohexaose) (rxn08129), EC 2.4.1.25
   Maltose + Maltohexaose <-> D-Glucose + Maltoheptaose  (cytosol)

132. Glucokinase (rxn09502), EC 2.7.1.2
   ATP + D-Glucose -> ADP + beta-D-Glucose 6-phosphate  (cytosol)

133. beta-glucosidase (methyl-alpha-D-glucoside) (rxn09978), EC 3.2.1.21
   H2O + alpha-Methyl-D-glucoside <-> D-Glucose + Methanol  (cytosol)

134. beta-glucosidase (rxn09979), EC 3.2.1.21
   H2O + beta-Methylglucoside <-> D-Glucose + Methanol  (cytosol)

135. Methanol:5-hydroxybenzimidazolylcobamide Co-methyltransferase (rxn03044), EC 2.1.1.90
   H+ + Methanol + 5-Hydroxybenzimidazolylcobamide <-> H2O + Co-Methyl-Co-5-hydroxybenzimidazolylcob(I)amide  (cytosol)

136. Protein-L-glutamate-O4-methyl-ester acylhydrolase (rxn06196), EC 3.1.1.61
   H2O + Protein glutamate methyl ester <-> H+ + Methanol + Protein glutamate  (cytosol)

137. Methanol:5-hydroxybenzimidazolylcobamide Co-methyltransferase (rxn11601), EC 2.1.1.90
   H+ + Methanol + 5-Hydroxybenzimidazolylcob(I)amide <-> H2O + Co-Methyl-Co-5-hydroxybenzimidazolylcobamide  (cytosol)

138. S-Adenosyl-L-methionine:protein-L-glutamate O-methyltransferase (rxn06195), EC 2.1.1.80
   S-Adenosyl-L-methionine + Protein glutamate -> S-Adenosyl-homocysteine + Protein glutamate methyl ester  (cytosol)

139. uroporphyrinogen methyltransferase (rxn09557), EC 2.1.1.107
   2 S-Adenosyl-L-methionine + UroporphyrinogenIII <-> 2 S-Adenosyl-homocysteine + 4 H+ + Sirohydrochlorin  (cytosol)

140. sirohydrochlorin ferrochelatase (rxn12221)
   Fe2+ + Sirohydrochlorin <-> 2 H+ + Siroheme  (cytosol)

141. 3-Hydroxy-2-methylpropanoate:NAD+ oxidoreductase (rxn01480), EC 1.1.1.31, 1.1.1.35
   NADH + H+ + 3-Oxo-2-methylpropanoate -> NAD + 3-Hydroxyisobutyrate  (cytosol)

142. Pyrimidine-nucleoside:orthophosphate alpha-D-ribosyltransferase (rxn01650), EC 2.4.2.2
   Phosphate + N-D-Ribosylpyrimidine <-> Pyrimidine + Ribose 1-phosphate  (cytosol)

143. Purine nucleoside:orthophosphate ribosyltransferase (rxn01684), EC 2.4.2.1
   Phosphate + H+ + Nebularine <-> Purine + Ribose 1-phosphate  (cytosol)

144. (R)-10-Hydroxystearate 10-hydro-lyase (rxn02023), EC 4.2.1.53
   H2O + Oleate -> (R)-10-Hydroxystearate  (cytosol)

145. D-O-Phosphoserine phosphohydrolase (rxn02046), EC 3.1.3.3
   H2O + D-O-Phosphoserine -> Phosphate + H+ + D-Serine  (cytosol)

146. 3'-Ribonucleotide phosphohydrolase (rxn02195), EC 3.1.3.6
   H2O + 3'-Ribonucleotide -> Phosphate + H+ + Ribonucleoside  (cytosol)

147. Nucleoside-2',3'-cyclic-phosphate 3'-nucleotidohydrolase (rxn02454), EC 3.1.4.16
   H2O + 2',3'-Cyclic nucleotide -> Nucleoside 3'-phosphate  (cytosol)

148. Galactosylglycerol galactohydrolase (rxn02581), EC 3.2.1.23
   H2O + Galactosylglycerol -> Glycerol + Galactose  (cytosol)

149. Digalactosylceramide galactohydrolase (rxn02822), EC 3.2.1.22
   H2O + Digalactosylceramide -> Galactose + Cerebroside  (cytosol)

150. N-Acetylmuramoyl-Ala amidohydrolase (rxn02875), EC 3.5.1.28
   H2O + N-Acetylmuramoyl-Ala <-> L-Alanine + N-Acetyl-D-muramoate  (cytosol)

151. N-Acetylmuramoyl-Ala amidohydrolase (rxn14346), EC 3.5.1.28
   H2O + N-Acetylmuramoyl-Ala <-> L-Alanine + N-Acetylmuramate  (cytosol)

152. Trihexosylceramide N-acetylhexosaminohydrolase (rxn02922), EC 3.2.1.52
   H2O + Globoside -> N-Acetyl-D-chondrosamine + Trihexosylceramide  (cytosol)

153. 3-Phospho-D-erythronate hydro-lyase (rxn02936), EC 4.2.1.11
   3-Phospho-D-erythronate <-> H2O + Phosphoenol-4-deoxy-3-tetrulosonate  (cytosol)

154. Androstan-3alpha,17beta-diol:NAD+ oxidoreductase (rxn03008), EC 1.1.1.53
   NADH + H+ + Androstanolone -> NAD + Androstan-3alpha,17beta-diol  (cytosol)

155. ATP:L-methione S-adenosyltransferase (rxn03264), EC 2.5.1.6
   H2O + ATP + Selenomethionine <-> Phosphate + PPi + Se-Adenosylselenomethionine  (cytosol)

156. rxn03282, EC 1.1.1.1
   NAD + 5beta-Cholestane-3alpha,7alpha,26-triol <-> NADH + H+ + 3alpha,7alpha-Dihydroxy-5beta-cholestan-26-al  (cytosol)

157. Selenocystathionine Lysteine-lyase (deaminating) (rxn03374), EC 4.4.1.1
   H2O + Selenocystathionine <-> NH3 + 2-Oxobutyrate + Selenocysteine  (cytosol)

158. Gal-beta1->3GalNAc-beta1->4Gal-beta1->4Glc-beta1->1'Cer (rxn03462), EC 3.2.1.23
   H2O + GA1 -> Galactose + GA2  (cytosol)

159. beta-D-Galactosyl-1,4-beta-D-glucosylceramide (rxn02495), EC 3.2.1.52
   H2O + GA2 -> N-Acetyl-D-chondrosamine + LacCer  (cytosol)

160. Acylneuraminyl hydrolase (rxn03465), EC 3.2.1.18
   H2O + GQ1 -> Neu5Ac + GT1b  (cytosol)

161. rxn03467, EC 3.2.1.18
   H2O + GT1b -> Neu5Ac + GD1b  (cytosol)

162. rxn03548, EC 1.1.1.1
   trans-3-Chloro-2-propene-1-ol -> 2 H+ + 3-Chloroallyl aldehyde  (cytosol)

163. rxn03549, EC 1.1.1.1
   cis-3-Chloro-2-propene-1-ol -> 2 H+ + 3-Chloroallyl aldehyde  (cytosol)

164. trans-hexaprenyltranstransferase (rxn03891), EC 2.5.1.30
   Isopentenyldiphosphate + all-trans-Hexaprenyl diphosphate -> PPi + all-trans-Heptaprenyl diphosphate  (cytosol)

165. rxn12008, EC 2.5.1.-
   Isopentenyldiphosphate + all-trans-Heptaprenyl diphosphate -> PPi + Farnesylfarnesylgeraniol  (cytosol)

166. (E)-octaprenyl-diphosphate:isopentenyl-diphosphate (rxn05028), EC 2.5.1.11
   Isopentenyldiphosphate + Farnesylfarnesylgeraniol -> PPi + Solanesyl diphosphate  (cytosol)

167. (E)-nonaprenyl-diphosphate:isopentenyl-diphosphatenonaprenyltranstransferase (rxn14012), EC 2.5.1.-
   Isopentenyldiphosphate + Solanesyl diphosphate -> PPi + all trans Decaprenyl diphosphate  (cytosol)

168. di-trans,poly-cis-decaprenyl-diphosphate:isopentenyl-diphosphate (rxn05030), EC 2.5.1.31
   Isopentenyldiphosphate + all trans Decaprenyl diphosphate -> PPi + Bactoprenyl diphosphate  (cytosol)

169. murein polymerizing transglycosylase 2 (three linked units) (rxn08958)
   Undecaprenyl-diphospho-N-acetylmuramoyl--N-acetylglucosamine-L-ala-D-glu-meso-2-6-diaminopimeloyl-D-ala-D-ala + two linked disacharide pentapeptide murein units (uncrosslinked, middle of chain) <-> Bactoprenyl diphosphate + three linked disacharide pentapeptide murein units (uncrosslinked, middle of chain)  (cytosol)

170. murein crosslinking transpeptidase 1A:(A2pm->D-ala) (periplasm) (rxn08889)
   three linked disacharide pentapeptide murein units (uncrosslinked, middle of chain) <-> 2 D-Alanine + three disacharide linked murein units (pentapeptide crosslinked tetrapeptide (A2pm->D-ala) tetrapeptide corsslinked tetrapeptide (A2pm->D-ala)) (middle of chain)  (cytosol)

171. murein D,D-carboxypeptidase (murein5px4p) (periplasm) (rxn08890), EC 3.4.16.4
   H2O + two disacharide linked murein units, pentapeptide crosslinked tetrapeptide (A2pm->D-ala) (middle of chain) <-> D-Alanine + two disacharide linked murein units, tetrapeptide corsslinked tetrapeptide (A2pm->D-ala) (middle of chain)  (cytosol)

172. murein D,D-carboxypeptidase (murein5px4px4p) (periplasm) (rxn08891), EC 3.4.16.4
   H2O + three disacharide linked murein units (pentapeptide crosslinked tetrapeptide (A2pm->D-ala) tetrapeptide corsslinked tetrapeptide (A2pm->D-ala)) (middle of chain) <-> D-Alanine + three disacharide linked murein units (tetrapeptide crosslinked tetrapeptide (A2pm->D-ala) & tetrapeptide corsslinked tetrapeptide (A2pm->D-ala)) (middle of chain)  (cytosol)